# Glutathione metabolism - Haliaeetus albicilla (white-tailed eagle)
KEGG pathway hald00480
Organism: Haliaeetus albicilla (white-tailed eagle) (Eukaryotes > Animals > Birds > Accipitriformes)
Derived from the reference map by orthology, which does not show that the pathway is active here.
Class: Metabolism > Metabolism of other amino acids

Glutathione biosynthesis, glutamate => glutathione (module M00118, complete in this genome):
(1) L-Glutamate => gamma-L-Glutamyl-L-cysteine. ATP + L-Glutamate + L-Cysteine <=> ADP + Orthophosphate + gamma-L-Glutamyl-L-cysteine (R00894, EC 6.3.2.2). Catalysed by glutamate---cysteine ligase catalytic subunit: GCLC (104319619); glutamate---cysteine ligase regulatory subunit: GCLM (104311907).
(2) gamma-L-Glutamyl-L-cysteine => Glutathione. ATP + gamma-L-Glutamyl-L-cysteine + Glycine <=> ADP + Orthophosphate + Glutathione (R00497, EC 6.3.2.3). Catalysed by glutathione synthase: GSS (104314940).

Further reactions:
  gamma-L-Glutamyl-L-cysteine => L-Cysteine + 5-Oxoproline. gamma-L-Glutamyl-L-cysteine <=> 5-Oxoproline + L-Cysteine (R02743, EC 4.3.2.9). Catalysed by gamma-glutamylcyclotransferase: GGCT (104312871).
  Glutathione => Glutathione disulfide. Hydrogen peroxide + 2 Glutathione <=> Glutathione disulfide + 2 H2O (R00274, EC 1.11.1.9). Catalysed by glutathione peroxidase: GPX8 (104311718), GPX7 (104316814).
  Glutathione => Cys-Gly + L-Glutamate. Glutathione + H2O <=> Cys-Gly + L-Glutamate (R00494, EC 3.4.19.13). Catalysed by gamma-glutamyltranspeptidase / glutathione hydrolase: GGT7 (104322083); gamma-glutamyltranspeptidase / glutathione hydrolase / leukotriene-C4 hydrolase: GGT5 (104323385), GGT1 (104323386).
  Cys-Gly => Glycine + L-Cysteine. Cys-Gly + H2O <=> L-Cysteine + Glycine (R00899, EC 3.4.11.1). Catalysed by cytosol aminopeptidase: LAP3 (104319309).
  Glutathione + L-Amino acid => (5-L-Glutamyl)-L-amino acid + Cys-Gly. Glutathione + L-Amino acid <=> Cys-Gly + (5-L-Glutamyl)-L-amino acid (R01262, EC 2.3.2.2). Catalysed by gamma-glutamyltranspeptidase / glutathione hydrolase: GGT7; gamma-glutamyltranspeptidase / glutathione hydrolase / leukotriene-C4 hydrolase: GGT5, GGT1.
  (5-L-Glutamyl)-L-amino acid <=> 5-Oxoproline + L-Amino acid (R03749, EC 4.3.2.9). Catalysed by gamma-glutamylcyclotransferase: GGCT.
  Glutathione => Glutathione disulfide. Insulin + 2 Glutathione <=> Reduced insulin + Glutathione disulfide (R02824, EC 1.8.4.2). Catalysed by protein-disulfide reductase (glutathione): TXNDC12 (104312230).
  Glutathione => Glutathione disulfide. Lipid hydroperoxide + 2 Glutathione <=> Lipid + Glutathione disulfide + 2 H2O (R03167, EC 1.11.1.12). Catalysed by phospholipid-hydroperoxide glutathione peroxidase: GPX4 (104314809).
  RX + Glutathione => R-S-Glutathione. RX + Glutathione <=> Halide + R-S-Glutathione (R03522, EC 2.5.1.18). Catalysed by glutathione S-transferase: 104319585, 104311426, 104325941, GSTO1 (104321521), MGST3 (104316555), 104310359, 104310983, 104317661, MGST1 (104323207), GSTT2B (104311149), MGST2 (104312440); prostaglandin-H2 D-isomerase / glutathione transferase: HPGDS (104318133); glutathione S-transferase kappa 1: GSTK1 (104320417); glutathione transferase: LANCL1 (104318229).
  R-S-Glutathione => R-S-Cysteinylglycine + L-Glutamate. R-S-Glutathione + H2O <=> R-S-Cysteinylglycine + L-Glutamate (R03916, EC 2.3.2.2). Catalysed by gamma-glutamyltranspeptidase / glutathione hydrolase: GGT7; gamma-glutamyltranspeptidase / glutathione hydrolase / leukotriene-C4 hydrolase: GGT5, GGT1.
  R-S-Cysteinylglycine => S-Substituted L-cysteine + Glycine. R-S-Cysteinylglycine + H2O <=> S-Substituted L-cysteine + Glycine (R04951, EC 3.4.11.1). Catalysed by cytosol aminopeptidase: LAP3.
  Glutathione => Glutathione disulfide. Protein dithiol + Glutathione disulfide <=> Protein disulfide + 2 Glutathione (R03915, EC 1.8.4.2). Catalysed by protein-disulfide reductase (glutathione): TXNDC12.
  Glutathione <=> Cys-Gly + 5-Oxoproline (R11861, EC 4.3.2.7). Catalysed by glutathione-specific gamma-glutamylcyclotransferase: CHAC2 (104312564), CHAC1 (104315296).
  Glutathione => Glutathione disulfide. 2 Glutathione + ROOH <=> Glutathione disulfide + H2O + ROH (R12578, EC 1.11.1.27). Catalysed by peroxiredoxin 6: PRDX6 (104312837).
  Spermidine => Spermine. S-Adenosylmethioninamine + Spermidine <=> 5'-Methylthioadenosine + Spermine (R02869, EC 2.5.1.22). Catalysed by spermine synthase: SMS (104322309).
  Tryparedoxin => Tryparedoxin disulfide. 2'-Deoxyribonucleoside diphosphate + Tryparedoxin disulfide + H2O <=> Ribonucleoside diphosphate + Tryparedoxin (R08363, EC 1.17.4.1). Catalysed by ribonucleoside-diphosphate reductase subunit M1: RRM1 (104311412); ribonucleoside-diphosphate reductase subunit M2: RRM2 (104323396), RRM2B (104311054).
  Trypanothione => Trypanothione disulfide. 2'-Deoxyribonucleoside diphosphate + Trypanothione disulfide + H2O <=> Ribonucleoside diphosphate + Trypanothione (R08364, EC 1.17.4.1). Catalysed by ribonucleoside-diphosphate reductase subunit M1: RRM1; ribonucleoside-diphosphate reductase subunit M2: RRM2, RRM2B.
  NADP+ => NADPH. Isocitrate + NADP+ <=> 2-Oxoglutarate + CO2 + NADPH + H+ (R00267, EC 1.1.1.42). Catalysed by isocitrate dehydrogenase: IDH1 (104311850).
  NADP+ => NADPH. 6-Phospho-D-gluconate + NADP+ <=> D-Ribulose 5-phosphate + CO2 + NADPH + H+ (R01528, EC 1.1.1.44). Catalysed by 6-phosphogluconate dehydrogenase: PGD (104311123).
  L-Ornithine => Putrescine. L-Ornithine <=> Putrescine + CO2 (R00670, EC 4.1.1.17). Catalysed by ornithine decarboxylase: ODC1 (104322044).
  Putrescine => Spermidine. S-Adenosylmethioninamine + Putrescine <=> 5'-Methylthioadenosine + Spermidine (R01920, EC 2.5.1.16). Catalysed by spermidine synthase: SRM (104311429).
  Cadaverine => Aminopropylcadaverine. S-Adenosylmethioninamine + Cadaverine <=> 5'-Methylthioadenosine + Aminopropylcadaverine (R08359, EC 2.5.1.16). Catalysed by spermidine synthase: SRM.

Modules complete in this genome:
  Glutathione biosynthesis, glutamate => glutathione (M00118)
